MapMan bin: Protein modification > phosphorylation > protein serine/threonine phosphatase superfamily > PPP Fe-Zn-dependent phosphatase families > PP4-class phosphatase complex > regulatory component PP4R2L
Species: Ananas comosus
Database: MapMan bin assignment (PLAZA 5.0)
Identifier: 18.4.25.1.3.2
Parent bin: Protein modification > phosphorylation > protein serine/threonine phosphatase superfamily > PPP Fe-Zn-dependent phosphatase families > PP4-class phosphatase complex

Genes assigned to this bin (1):
- Aco003099
